Escherichia coli O157:H7 JEONG-1266
===================================

Carbohydrate-active enzymes of this genome, by CAZy family (locus or protein name [GenBank protein]).
Taxonomy ID: 83334
Lineage: cellular organisms; Bacteria; Pseudomonadati; Pseudomonadota; Gammaproteobacteria; Enterobacterales; Enterobacteriaceae; Escherichia; Escherichia coli
Glycoside Hydrolases (GH) in 54 proteins; GlycosylTransferases (GT) in 46 proteins; Carbohydrate Esterases (CE) in 6 proteins; Carbohydrate-Binding Modules (CBM) in 8 proteins

GH1
  JEONG1266_01755 [AMG81694.1]
  JEONG1266_00700 [AMG81685.1]
GH2
  JEONG1266_27830 (EbgA) [AMG81628.1]
  JEONG1266_18350 (LacZ) [AMG79907.1]
GH3
  JEONG1266_05200 [AMG77520.1]
  JEONG1266_13190 [AMG78975.1]
GH4
  JEONG1266_24315 [AMG80973.1]
  JEONG1266_21810 [AMG80531.1]
  JEONG1266_08750 [AMG78173.1]
GH8
  JEONG1266_25430 [AMG81182.1]
GH13
  JEONG1266_07565 [AMG77952.1]
  JEONG1266_11235 (fragment) [AMG78620.1]
  JEONG1266_21190 [AMG80416.1]
  JEONG1266_11240 (fragment) [AMG78621.1]
  JEONG1266_25180 (MalS) [AMG81135.1]
GH23
  JEONG1266_12220 (EmtA) [AMG78795.1]
  JEONG1266_20450 [AMG80285.1]
  JEONG1266_02575 [AMG77030.1]
  JEONG1266_00360 (MltC) [AMG76637.1]
GH23+CBM50+CBM50
  JEONG1266_19300 (MltD) [AMG80073.1]
GH24
  JEONG1266_06645 [AMG77788.1]
  JEONG1266_05460 [AMG77565.1]
  JEONG1266_02175 (fragment) [AMG76964.1]
  JEONG1266_03915 [AMG77277.1]
  JEONG1266_16105 [AMG79505.1]
  JEONG1266_14690 [AMG79245.1]
  JEONG1266_07190 [AMG77882.1]
  JEONG1266_12975 [AMG78936.1]
  JEONG1266_09740 [AMG78348.1]
  JEONG1266_11770 [AMG78720.1]
GH25
  JEONG1266_05760 [AMG77621.1]
GH31
  JEONG1266_24775 [AMG81055.1]
  JEONG1266_23295 [AMG80799.1]
GH32
  JEONG1266_03545 [AMG77209.1]
GH37
  JEONG1266_25495 (TreF) [AMG81193.1]
GH63
  JEONG1266_27810 [AMG81624.1]
GH65
  JEONG1266_11195 [AMG78612.1]
GH73
  JEONG1266_25185 [AMG81136.1]
  JEONG1266_13320 (FlgJ) [AMG79000.1]
GH77
  JEONG1266_26215 (MalQ) [AMG81330.1]
GH102
  JEONG1266_01250 (MltA) [AMG76796.1]
GH103
  JEONG1266_01830 [AMG76902.1]
GH104
  JEONG1266_12555 [AMG78857.1]
  JEONG1266_05940 [AMG77656.1]
GH127
  JEONG1266_25150 [AMG81129.1]
GH186
  JEONG1266_13485 (MdoG) [AMG79031.1]
  JEONG1266_10860 (MdoD) [AMG78550.1]
GHnc
  JEONG1266_24550 [AMG81015.1]
  JEONG1266_01025 [AMG76755.1]
  JEONG1266_13240 [AMG78985.1]
GT1
  JEONG1266_13765 [AMG79081.1]
GT2
  JEONG1266_06170 [AMG77700.1]
  JEONG1266_24970 [AMG81094.1]
  JEONG1266_13480 [AMG81792.1]
  JEONG1266_06190 [AMG77704.1]
  JEONG1266_14275 [AMG79172.1]
  JEONG1266_06265 [AMG77719.1]
  JEONG1266_25420 (BcsA) [AMG81180.1]
  JEONG1266_04535 [AMG77396.1]
  JEONG1266_25850 [AMG81261.1]
  JEONG1266_06275 [AMG77721.1]
GT4
  JEONG1266_06290 [AMG77724.1]
  JEONG1266_24905 [AMG81081.1]
  JEONG1266_06215 [AMG77709.1]
  JEONG1266_06245 [AMG77715.1]
  JEONG1266_24930 [AMG81086.1]
  JEONG1266_28360 [ANG57697.1]
GT5
  JEONG1266_26135 (GlgA) [AMG81314.1]
GT8
  JEONG1266_24925 [AMG81085.1]
  JEONG1266_24915 [AMG81083.1]
GT9
  JEONG1266_24945 [AMG81089.1]
  JEONG1266_24900 [AMG81080.1]
  JEONG1266_24940 [AMG81088.1]
GT19
  JEONG1266_19450 (LpxB) [AMG80097.1]
GT20
  JEONG1266_07880 [AMG78008.1]
GT26
  JEONG1266_23740 [AMG80872.1]
GT28
  JEONG1266_19905 (MurG) [AMG80186.1]
GT30
  JEONG1266_24895 [AMG81079.1]
GT35
  JEONG1266_26140 [AMG81315.1]
  JEONG1266_26210 [AMG81329.1]
GT44
  JEONG1266_00250 (fragment) [AMG76622.1]
  JEONG1266_00255 [AMG76623.1]
  JEONG1266_28505 [ANG57725.1]
GT51
  JEONG1266_02770 [AMG77068.1]
  JEONG1266_19605 (MrcB) [AMG80128.1]
  JEONG1266_26320 (MrcA) [AMG81350.1]
  JEONG1266_27160 (MtgA) [AMG81505.1]
GT56
  JEONG1266_23750 [AMG80874.1]
GT83
  JEONG1266_04520 (ArnT) [AMG77393.1]
GT119
  JEONG1266_16925 [AMG79642.1]
  JEONG1266_19910 [AMG80187.1]
GT120
  JEONG1266_23745 [AMG80873.1]
GT121
  JEONG1266_24935 [AMG81087.1]
GTnc
  JEONG1266_06180 [AMG77702.1]
  JEONG1266_15965 [AMG79481.1]
  JEONG1266_00270 [AMG76626.1]
CE4+GH153
  JEONG1266_14270 (PgaB) [AMG79171.1]
CE8
  JEONG1266_16200 [AMG79519.1]
CE9
  JEONG1266_27535 [AMG81574.1]
  JEONG1266_16735 (NagA) [AMG79613.1]
CE11
  JEONG1266_19875 (LpxC) [AMG80180.1]
CEnc
  JEONG1266_20930 [AMG80367.1]
CBM34+GH13
  JEONG1266_18050 [AMG79854.1]
CBM48+GH13
  JEONG1266_26120 [AMG81311.1]
  JEONG1266_26125 [AMG81312.1]
CBM50
  JEONG1266_01630 (NlpD) [AMG76869.1]
  JEONG1266_08070 [AMG78045.1]
  JEONG1266_00885 [AMG76733.1]
  JEONG1266_02020 [AMG76935.1]